Urea cycle in Clytia hemisphaerica

Class: Nitrogen metabolism. Proteins placed by automatic annotation (unreviewed entries).

Sub-pathway: (N(omega)-L-arginino)succinate from L-aspartate and L-citrulline
Step 1 of 1: argininosuccinate synthase (EC 6.3.4.5). Genes: A0A069DM70, CLYHEMG004511 (A0A7M5V6L7)
  L-citrulline + L-aspartate + ATP = 2-(N(omega)-L-arginino)succinate + AMP + diphosphate + H(+) [RHEA:10932]

Sub-pathway: L-ornithine and urea from L-arginine
Step 1 of 1: arginase (EC 3.5.3.1). Genes: CLYHEMG011837 (A0A7M5VCL9)
  L-arginine + H2O = urea + L-ornithine [RHEA:20569]
